Organism: Manihot esculenta
Source: MapMan bin assignment (MapMan store resource 540)

Methylcrotonoyl-CoA carboxylase heterodimer (2):
- LOC110615247 (methylcrotonoyl-CoA carboxylase subunit alpha, mitochondrial)
- LOC110619294 (methylcrotonoyl-CoA carboxylase beta chain, mitochondrial)

Hydroxymethylglutaryl-CoA lyase (3):
- LOC110628755 (hydroxymethylglutaryl-CoA lyase, mitochondrial)
- LOC110609510 (hydroxymethylglutaryl-CoA lyase, mitochondrial)
- LOC110623394 (hydroxymethylglutaryl-CoA lyase, mitochondrial)

Methylglutaconyl-CoA hydratase (1):
LOC110619263

MapMan bin: Amino acid metabolism > amino acid degradation > branched-chain amino acids > leucine
Identifier: 4.6.7.5
Parent bin: Amino acid metabolism > amino acid degradation > branched-chain amino acids
Child terms with annotated genes: Amino acid metabolism > amino acid degradation > branched-chain amino acids > leucine > methylcrotonoyl-CoA carboxylase heterodimer (2); Amino acid metabolism > amino acid degradation > branched-chain amino acids > leucine > hydroxymethylglutaryl-CoA lyase (3); Amino acid metabolism > amino acid degradation > branched-chain amino acids > leucine > methylglutaconyl-CoA hydratase (1)
